Pyridoxal 5'-phosphate salvage in Buttiauxella izardii

Class: Cofactor metabolism. Proteins placed by automatic annotation (unreviewed entries).

Sub-pathway: pyridoxal 5'-phosphate from pyridoxal
Step 1 of 1: pyridoxal kinase (EC 2.7.1.35). Genes: pdxY (D6029_00345, A0A3A5JY43)
  pyridoxal + ATP = pyridoxal 5'-phosphate + ADP + H(+) [RHEA:10224]

Sub-pathway: pyridoxal 5'-phosphate from pyridoxine 5'-phosphate
Step 1 of 1: pyridoxal 5'-phosphate synthase (EC 1.4.3.5). Genes: pdxH (D6029_00335, A0A3A5K5V3)
  pyridoxine 5'-phosphate + O2 = pyridoxal 5'-phosphate + H2O2 [RHEA:15149]
  pyridoxamine 5'-phosphate + O2 + H2O = pyridoxal 5'-phosphate + H2O2 + NH4(+) [RHEA:15817]
